One carbon pool by folate - Malus domestica (apple)
KEGG pathway mdm00670
Organism: Malus domestica (apple) (Eukaryotes > Plants > Eudicots > Rose family)
The steps and any description are KEGG's general ones. This genome's genes are matched to them by orthology.
Class: Metabolism > Metabolism of cofactors and vitamins

Betaine biosynthesis, choline => betaine (module M00555, complete in this genome)
1) Choline => Betaine aldehyde. Choline + Oxygen + 2 Reduced ferredoxin + 2 H+ <=> Betaine aldehyde + 2 H2O + 2 Oxidized ferredoxin (R07409, EC 1.14.15.7). Catalysed by choline monooxygenase: 103453769.
2) Betaine aldehyde => Betaine. Betaine aldehyde + NAD+ + H2O <=> Betaine + NADH + 2 H+ (R02565, EC 1.2.1.8). Catalysed by aldehyde dehydrogenase family 7 member A1: MF-60 (103400922), 103406954. Alternatively: Betaine aldehyde + NADP+ + H2O <=> Betaine + NADPH + 2 H+ (R02566, EC 1.2.1.8). Catalysed by aldehyde dehydrogenase family 7 member A1: MF-60, 103406954.

Methionine degradation (module M00035, partly present)
1) L-Methionine => S-Adenosyl-L-methionine. Orthophosphate + Diphosphate + S-Adenosyl-L-methionine <=> ATP + L-Methionine + H2O (R00177, EC 2.5.1.6). Catalysed by S-adenosylmethionine synthetase: 103426242, 103433106, 103433836, 103436288, 103450000, 103450820, 103452632, 103452744, 114827086.
2) S-Adenosyl-L-methionine => S-Adenosyl-L-homocysteine. S-Adenosyl-L-methionine + DNA cytosine <=> S-Adenosyl-L-homocysteine + 5-Methylcytosine in DNA (R04858, EC 2.1.1.37). Catalysed by DNA (cytosine-5)-methyltransferase 1: 103409483, 103412678, 103425030, 103452459, 114822754; DNA (cytosine-5)-methyltransferase 3: 103433929, 103450927.
3) S-Adenosyl-L-homocysteine => L-Homocysteine. S-Adenosyl-L-homocysteine + H2O <=> Adenosine + L-Homocysteine (R00192, EC 3.13.2.1). Catalysed by adenosylhomocysteinase: 103425185, 103425187, 103443415.
4) L-Serine + L-Homocysteine => L-Cystathionine. Reaction R01290. No gene is listed for this step.

Further reactions
  Tetrahydrofolate <=> 5,10-Methylenetetrahydrofolate. 5,10-Methylenetetrahydrofolate + Glycine + H2O <=> Tetrahydrofolate + L-Serine (R00945, EC 2.1.2.1). Catalysed by glycine hydroxymethyltransferase: 103402023, 103405877, 103427588, 103429430, 103431625, 103431685, 103441614, 103441699, 103443414, 103444223, 103446887, 103450286.
  Tetrahydrofolate <=> 5,10-Methylenetetrahydrofolate. [Protein]-S8-aminomethyldihydrolipoyllysine + Tetrahydrofolate <=> Dihydrolipoylprotein + 5,10-Methylenetetrahydrofolate + Ammonia (R04125, EC 2.1.2.10). Catalysed by glycine cleavage system T protein (aminomethyltransferase): 103419610, 103446734.
  5,10-Methylenetetrahydrofolate <=> Dihydrofolate. dUMP + 5,10-Methylenetetrahydrofolate <=> Dihydrofolate + dTMP (R02101, EC 2.1.1.45). Catalysed by dihydrofolate reductase / thymidylate synthase: 103440375, 103448418.
  Dihydrofolate <=> Tetrahydrofolate. Tetrahydrofolate + NAD+ <=> Dihydrofolate + NADH + H+ (R00936, EC 1.5.1.3). Catalysed by dihydrofolate reductase / thymidylate synthase: 103440375, 103448418.
  Dihydrofolate <=> Tetrahydrofolate. Tetrahydrofolate + NADP+ <=> Dihydrofolate + NADPH + H+ (R00939, EC 1.5.1.3). Catalysed by dihydrofolate reductase / thymidylate synthase: 103440375, 103448418.
  5,10-Methenyltetrahydrofolate => Folinic acid. Folinic acid <=> 5,10-Methenyltetrahydrofolate + H2O (R02300, EC 2.1.2.10). Catalysed by glycine cleavage system T protein (aminomethyltransferase): 103419610, 103446734.
  5,10-Methenyltetrahydrofolate => Tetrahydrofolate. 5'-Phosphoribosylglycinamide + 5,10-Methenyltetrahydrofolate + H2O <=> 5'-Phosphoribosyl-N-formylglycinamide + Tetrahydrofolate (R04326, EC 2.1.2.2). Catalysed by phosphoribosylglycinamide formyltransferase: 103412552, 103426016.
  10-Formyltetrahydrofolate => Tetrahydrofolate. 10-Formyltetrahydrofolate + H2O <=> Formate + Tetrahydrofolate (R00944, EC 3.5.1.10). Catalysed by formyltetrahydrofolate deformylase: 103437095.
  10-Formyltetrahydrofolate <=> Tetrahydrofolate. 10-Formyltetrahydrofolate + 5'-Phosphoribosylglycinamide <=> Tetrahydrofolate + 5'-Phosphoribosyl-N-formylglycinamide (R04325, EC 2.1.2.2). Catalysed by phosphoribosylglycinamide formyltransferase: 103412552, 103426016.
  10-Formyltetrahydrofolate <=> Tetrahydrofolate. 10-Formyltetrahydrofolate + 1-(5'-Phosphoribosyl)-5-amino-4-imidazolecarboxamide <=> Tetrahydrofolate + 1-(5'-Phosphoribosyl)-5-formamido-4-imidazolecarboxamide (R04560, EC 2.1.2.3). Catalysed by phosphoribosylaminoimidazolecarboxamide formyltransferase / IMP cyclohydrolase: 103449512, 103454139.
  L-Homocysteine => L-Methionine. S-Methyl-L-methionine + L-Homocysteine <=> 2 L-Methionine (R11063, EC 2.1.1.10). Catalysed by homocysteine S-methyltransferase: HMT (103402706), 103424053, 103432414, 103448967.
  Folate => Tetrahydrofolate. Tetrahydrofolate + 2 NAD+ <=> Folate + 2 NADH + 2 H+ (R00937, EC 1.5.1.3). Catalysed by dihydrofolate reductase / thymidylate synthase: 103440375, 103448418.
  Folate => Tetrahydrofolate. Tetrahydrofolate + 2 NADP+ <=> Folate + 2 NADPH + 2 H+ (R00940, EC 1.5.1.3). Catalysed by dihydrofolate reductase / thymidylate synthase: 103440375, 103448418.
  Folate <=> Dihydrofolate. Dihydrofolate + NAD+ <=> Folate + NADH + H+ (R02235, EC 1.5.1.3). Catalysed by dihydrofolate reductase / thymidylate synthase: 103440375, 103448418.
  Folate <=> Dihydrofolate. Dihydrofolate + NADP+ <=> Folate + NADPH + H+ (R02236, EC 1.5.1.3). Catalysed by dihydrofolate reductase / thymidylate synthase: 103440375, 103448418.

Other genes on the map
  103440758: glycine cleavage system P protein (glycine dehydrogenase) [K00281; EC 1.4.4.2]
  103455829: glycine cleavage system P protein (glycine dehydrogenase) [K00281; EC 1.4.4.2]
  103403556: LOW QUALITY PROTEIN: dihydrolipoyl dehydrogenase 2, chloroplastic [K00382; EC 1.8.1.4]
  103423928: dihydrolipoyl dehydrogenase, mitochondrial [K00382; EC 1.8.1.4]
  103432166: dihydrolipoyl dehydrogenase, mitochondrial [K00382; EC 1.8.1.4]
  139190601: dihydrolipoyl dehydrogenase [K00382; EC 1.8.1.4]
  103402356: glycine cleavage system H protein [K02437]
  103403988: glycine cleavage system H protein [K02437]
  103409056: glycine cleavage system H protein 2, mitochondrial-like [K02437]
  103409716: glycine cleavage system H protein [K02437]
  114827726: glycine cleavage system H protein [K02437]

Modules complete in this genome
  Betaine biosynthesis, choline => betaine (M00555)
  Glycine cleavage system (M00621)
